A KEGG organism pathway
Organism: Neokomagataea tanensis (Prokaryotes > Bacteria > Alphaproteobacteria > Neokomagataea)
The steps and any description are KEGG's general ones. This genome's genes are matched to them by orthology.

Reactions
Ammonia => L-Glutamine. ATP + L-Glutamate + Ammonia <=> ADP + Orthophosphate + L-Glutamine (R00253, EC 6.3.1.2). Catalysed by glutamine synthetase: glnA (D5366_05125).
L-Glutamate <=> Ammonia. L-Glutamate + NADP+ + H2O <=> 2-Oxoglutarate + Ammonia + NADPH + H+ (R00248, EC 1.4.1.13). Catalysed by glutamate synthase (NADPH) large chain: D5366_07820; glutamate synthase (NADPH) small chain: D5366_07815.
L-Glutamine => L-Glutamate. 2 L-Glutamate + NADP+ <=> L-Glutamine + 2-Oxoglutarate + NADPH + H+ (R00114, EC 1.4.1.13). Catalysed by glutamate synthase (NADPH) large chain: D5366_07820; glutamate synthase (NADPH) small chain: D5366_07815.
CO2 => HCO3-. HCO3- + H+ <=> CO2 + H2O (R10092, EC 4.2.1.1). Catalysed by carbonic anhydrase: D5366_05760.
Nitrile => Ammonia. Nitrile + 2 H2O <=> Carboxylate + Ammonia (R00540, EC 3.5.5.1). Catalysed by nitrilase: D5366_08305.

This pathway is Nitrogen metabolism - Neokomagataea tanensis.
KEGG pathway ntn00910
Class: Metabolism > Energy metabolism

The biological process of the nitrogen cycle is a complex interplay among different microorganisms catalyzing different reactions, where nitrogen is found in various oxidation states ranging from +5 in nitrate to -3 in ammonia. The core nitrogen cycle involves four reduction pathways and two oxidation pathways. Nitrogen fixation is the process of reducing atmospheric molecular nitrogen to ammonia, a biologically useful reduced form incorporated into amino acids and other vital compounds. The ability of fixing atmospheric nitrogen by the nitrogenase enzyme complex is present in restricted prokaryotes (diazotrophs). The other reduction pathways are assimilatory nitrate reduction and dissimilatory nitrate reduction both for conversion to ammonia, and denitrification. Denitrification is a respiration in which nitrate or nitrite is reduced as a terminal electron acceptor under low oxygen or anoxic conditions, producing gaseous nitrogen compounds (N2, NO and N2O) to the atmosphere. The two oxidation pathways are nitrification and anaerobic ammonium oxidation (anammox). Nitrification is the oxidation of ammonia (NH3) with oxygen into nitrite followed by the oxidation of nitrite into nitrate. The first step is performed by ammonia-oxidizing microorganisms (e.g., Nitrosomonas and Nitrosococcus) and the second step by nitrite-oxidizing microorganisms (e.g., Nitrobacter). Anammox is a biochemical process of oxidizing ammonium (NH4+) into dinitrogen gas (N2) using nitrite as an electron acceptor. It occurs in the anammoxosome, a membrane bound compartment inside the cytoplasm, of anammox bacteria (e.g., Planctomycetes).
